A KEGG organism pathway
Organism: Candidatus Sumerlaea chitinivorans (Prokaryotes > Bacteria > Bacteria incertae sedis > Sumerlaea)
Genes are placed on KEGG's reference pathway by orthology. The organism may not use every step.

Reaction sequence 1 (genes listed for only part of it):
(1) Acetyl-CoA + Oxaloacetate <=> Citrate. Citrate + CoA <=> Acetyl-CoA + H2O + Oxaloacetate (R00351, EC 2.3.3.1). Catalysed by citrate synthase: BRCON_0447.
(2) Citrate <=> cis-Aconitate. Citrate <=> cis-Aconitate + H2O (R01325, EC 4.2.1.3). Catalysed by aconitate hydratase: BRCON_1664.
(3) cis-Aconitate <=> Isocitrate. Isocitrate <=> cis-Aconitate + H2O (R01900, EC 4.2.1.3). Catalysed by aconitate hydratase: BRCON_1664.
(4) Isocitrate => Glyoxylate. Reaction R00479. No gene is listed for this step.
(5) Acetyl-CoA + Glyoxylate => (S)-Malate. Reaction R00472 or R00473 then R10612. No gene is listed for this step.
(6) (S)-Malate <=> Oxaloacetate. (S)-Malate + NAD+ <=> Oxaloacetate + NADH + H+ (R00342, EC 1.1.1.37). Catalysed by malate dehydrogenase: BRCON_1620.

Further reactions:
  Acetyl-CoA => Acetoacetyl-CoA. 2 Acetyl-CoA <=> CoA + Acetoacetyl-CoA (R00238, EC 2.3.1.9). Catalysed by acetyl-CoA C-acetyltransferase: BRCON_2380.
  2-Phosphoglycolate => Glycolate. 2-Phosphoglycolate + H2O <=> Glycolate + Orthophosphate (R01334, EC 3.1.3.18). Catalysed by phosphoglycolate phosphatase: BRCON_2012.
  Glyoxylate + L-Glutamate => 2-Oxoglutarate + Glycine. Glycine + 2-Oxoglutarate <=> Glyoxylate + L-Glutamate (R00372, EC 2.6.1.-). Catalysed by 2-aminoadipate transaminase: BRCON_2478.
  Glyoxylate => Glycine. L-Alanine + Glyoxylate <=> Pyruvate + Glycine (R00369, EC 2.6.1.-). Catalysed by 2-aminoadipate transaminase: BRCON_2478.
  Glycine => L-Serine. 5,10-Methylenetetrahydrofolate + Glycine + H2O <=> Tetrahydrofolate + L-Serine (R00945, EC 2.1.2.1). Catalysed by glycine hydroxymethyltransferase: BRCON_0792.
  Hydroxypyruvate => D-Glycerate. D-Glycerate + NAD+ <=> Hydroxypyruvate + NADH + H+ (R01388, EC 1.1.1.26). Catalysed by glyoxylate reductase: BRCON_0154.
  Glycine => Ammonia. Glycine + Tetrahydrofolate + NAD+ <=> 5,10-Methylenetetrahydrofolate + Ammonia + CO2 + NADH + H+ (R01221, EC 1.4.1.27). Catalysed by glycine cleavage system P protein (glycine dehydrogenase) subunit 1: BRCON_0669; glycine cleavage system P protein (glycine dehydrogenase) subunit 2: BRCON_0670; dihydrolipoyl dehydrogenase: BRCON_1963; glycine cleavage system T protein (aminomethyltransferase): BRCON_0667; glycine cleavage system H protein: BRCON_0668.
  Glycolate <=> Glyoxylate. Glycolate + NAD+ <=> Glyoxylate + NADH + H+ (R00717, EC 1.1.1.26). Catalysed by glyoxylate reductase: BRCON_0154.
  L-Glutamate => L-Glutamine. ATP + L-Glutamate + Ammonia <=> ADP + Orthophosphate + L-Glutamine (R00253, EC 6.3.1.2). Catalysed by glutamine synthetase: BRCON_2657.
  L-Glutamine + 2-Oxoglutarate => L-Glutamate. 2 L-Glutamate + 2 Oxidized ferredoxin <=> L-Glutamine + 2-Oxoglutarate + 2 Reduced ferredoxin + 2 H+ (R00021, EC 1.4.7.1). Catalysed by glutamate synthase (ferredoxin): BRCON_1495.
  D-Glycerate => 2-Phospho-D-glycerate. D-Glycerate + ATP <=> 2-Phospho-D-glycerate + ADP (R08572, EC 2.7.1.165). Catalysed by glycerate 2-kinase: BRCON_0053.
  Acetate => Acetyl-CoA. ATP + Acetate + CoA <=> AMP + Diphosphate + Acetyl-CoA (R00235, EC 6.2.1.1). Catalysed by acetyl-CoA synthetase: BRCON_2034.

The pathway described above: Glyoxylate and dicarboxylate metabolism - Candidatus Sumerlaea chitinivorans
KEGG pathway schv00630
Class: Metabolism > Carbohydrate metabolism

Modules complete in this genome:
  Glycine cleavage system (M00621)
